Organism: Pantherophis guttatus. Proteins placed by automatic annotation (unreviewed entries).

Member. Genes: INPP4B (A0A6P9AFL3)
  1D-myo-inositol 3,4-bisphosphate + H2O = 1D-myo-inositol 3-phosphate + phosphate [RHEA:43388]
Member. Genes: INPP4A (A0A6P9CRX7)
  1D-myo-inositol 3,4-bisphosphate + H2O = 1D-myo-inositol 3-phosphate + phosphate [RHEA:43388]
  1D-myo-inositol 1,3,4-trisphosphate + H2O = 1D-myo-inositol 1,3-bisphosphate + phosphate [RHEA:43392]
Member. Genes: INPP4A (A0A6P9CVJ4)
  1D-myo-inositol 1,3,4-trisphosphate + H2O = 1D-myo-inositol 1,3-bisphosphate + phosphate [RHEA:43392]
  1D-myo-inositol 3,4-bisphosphate + H2O = 1D-myo-inositol 3-phosphate + phosphate [RHEA:43388]

Pathway: phosphatidylinositol signaling pathway (signal transduction) in Pantherophis guttatus.
